Organism: Ramlibacter agri. Proteins placed by automatic annotation (unreviewed entries).

Sub-pathway: lipid IV(A) from (3R)-3-hydroxytetradecanoyl-[acyl-carrier-protein] and UDP-N-acetyl-alpha-D-glucosamine
Step 1 of 6: acyl-[acyl-carrier-protein]--UDP-N-acetylglucosamine O-acyltransferase (EC 2.3.1.129). Genes: lpxA (HHL11_17020, A0A848H4P6)
  a (3R)-hydroxyacyl-[ACP] + UDP-N-acetyl-alpha-D-glucosamine = a UDP-3-O-[(3R)-3-hydroxyacyl]-N-acetyl-alpha-D-glucosamine + holo-[ACP] [RHEA:67812]
Step 2 of 6: UDP-3-O-acyl-N-acetylglucosamine deacetylase (EC 3.5.1.108). Genes: lpxC (HHL11_29590, A0A848HEN5)
  a UDP-3-O-[(3R)-3-hydroxyacyl]-N-acetyl-alpha-D-glucosamine + H2O = a UDP-3-O-[(3R)-3-hydroxyacyl]-alpha-D-glucosamine + acetate [RHEA:67816]
Step 4 of 6: UDP-2,3-diacylglucosamine diphosphatase (EC 3.6.1.54). Genes: lpxH (HHL11_15355, A0A848H2U1)
  UDP-2-N,3-O-bis[(3R)-3-hydroxytetradecanoyl]-alpha-D-glucosamine + H2O = 2-N,3-O-bis[(3R)-3-hydroxytetradecanoyl]-alpha-D-glucosaminyl 1-phosphate + UMP + 2 H(+) [RHEA:25213]
Step 6 of 6: tetraacyldisaccharide 4'-kinase (EC 2.7.1.130). Genes: lpxK (HHL11_18120, A0A848H8F4)
  a lipid A disaccharide + ATP = a lipid IVA + ADP + H(+) [RHEA:67840]

Pathway: lipid IV(A) biosynthesis (glycolipid biosynthesis) in Ramlibacter agri.
